Organism: Brassica napus
Source: MapMan bin assignment (PLAZA 5.0)

Precursor exporter (2):
A01p40340 C01p51870

MapMan bin: Cell wall organisation > sporopollenin > export
Identifier: 21.8.2
Parent bin: Cell wall organisation > sporopollenin
Child terms with annotated genes: Cell wall organisation > sporopollenin > export > sporopollenin precursor exporter (2)
